Pathway: Valine, leucine and isoleucine biosynthesis - Psychroserpens ponticola
KEGG pathway ppon00290
Organism: Psychroserpens ponticola (Prokaryotes > Bacteria > Bacteroidota > Psychroserpens)
Derived from the reference map by orthology, which does not show that the pathway is active here.
Class: Metabolism > Amino acid metabolism

Valine/isoleucine biosynthesis, pyruvate => valine / 2-oxobutanoate => isoleucine (module M00019, complete in this genome)
1. Pyruvate => (S)-2-Acetolactate. (S)-2-Acetolactate + CO2 <=> 2 Pyruvate (R00226, EC 2.2.1.6). Catalysed by acetolactate synthase I/II/III large subunit: ilvB (MUN68_001290); acetolactate synthase I/III small subunit: ilvN (MUN68_001295).
2. (S)-2-Acetolactate <=> 3-Hydroxy-3-methyl-2-oxobutanoic acid (R05071, EC 1.1.1.86). Catalysed by ketol-acid reductoisomerase: ilvC (MUN68_001300).
3. 3-Hydroxy-3-methyl-2-oxobutanoic acid <=> (R)-2,3-Dihydroxy-3-methylbutanoate. (R)-2,3-Dihydroxy-3-methylbutanoate + NADP+ <=> 3-Hydroxy-3-methyl-2-oxobutanoic acid + NADPH + H+ (R04440, EC 1.1.1.86). Catalysed by ketol-acid reductoisomerase: ilvC.
Alternative to steps 2-3: (S)-2-Acetolactate => (R)-2,3-Dihydroxy-3-methylbutanoate. (R)-2,3-Dihydroxy-3-methylbutanoate + NADP+ <=> (S)-2-Acetolactate + NADPH + H+ (R04439, EC 1.1.1.86). Catalysed by ketol-acid reductoisomerase: ilvC.
4. (R)-2,3-Dihydroxy-3-methylbutanoate => 3-Methyl-2-oxobutanoic acid. (R)-2,3-Dihydroxy-3-methylbutanoate <=> 3-Methyl-2-oxobutanoic acid + H2O (R04441, EC 4.2.1.9). Catalysed by dihydroxy-acid dehydratase: ilvD (MUN68_001285).
5. 3-Methyl-2-oxobutanoic acid => L-Valine. L-Valine + 2-Oxoglutarate <=> 3-Methyl-2-oxobutanoic acid + L-Glutamate (R01214, EC 2.6.1.42). Catalysed by branched-chain amino acid aminotransferase: MUN68_004200, MUN68_010815.
6. New starting compound: 2-Oxobutanoate => (S)-2-Aceto-2-hydroxybutanoate. Pyruvate + 2-Oxobutanoate <=> (S)-2-Aceto-2-hydroxybutanoate + CO2 (R08648, EC 2.2.1.6). Catalysed by acetolactate synthase I/II/III large subunit: ilvB; acetolactate synthase I/III small subunit: ilvN.
7. (S)-2-Aceto-2-hydroxybutanoate <=> (R)-3-Hydroxy-3-methyl-2-oxopentanoate (R05069, EC 1.1.1.86). Catalysed by ketol-acid reductoisomerase: ilvC.
8. (R)-3-Hydroxy-3-methyl-2-oxopentanoate <=> (R)-2,3-Dihydroxy-3-methylpentanoate. (R)-2,3-Dihydroxy-3-methylpentanoate + NADP+ <=> (R)-3-Hydroxy-3-methyl-2-oxopentanoate + NADPH + H+ (R05068, EC 1.1.1.86). Catalysed by ketol-acid reductoisomerase: ilvC.
9. (R)-2,3-Dihydroxy-3-methylpentanoate => (S)-3-Methyl-2-oxopentanoic acid. (R)-2,3-Dihydroxy-3-methylpentanoate <=> (S)-3-Methyl-2-oxopentanoic acid + H2O (R05070, EC 4.2.1.9). Catalysed by dihydroxy-acid dehydratase: ilvD.
10. (S)-3-Methyl-2-oxopentanoic acid => L-Isoleucine. L-Isoleucine + 2-Oxoglutarate <=> (S)-3-Methyl-2-oxopentanoic acid + L-Glutamate (R02199, EC 2.6.1.42). Catalysed by branched-chain amino acid aminotransferase: MUN68_004200, MUN68_010815.

Leucine biosynthesis, 2-oxoisovalerate => 2-oxoisocaproate (module M00432, complete in this genome)
1. 3-Methyl-2-oxobutanoic acid + Acetyl-CoA => alpha-Isopropylmalate. alpha-Isopropylmalate + CoA <=> Acetyl-CoA + 3-Methyl-2-oxobutanoic acid + H2O (R01213, EC 2.3.3.13). Catalysed by 2-isopropylmalate synthase: MUN68_001325.
2. alpha-Isopropylmalate <=> (2R,3S)-3-Isopropylmalate. alpha-Isopropylmalate <=> 2-Isopropylmaleate + H2O (R03968, EC 4.2.1.33). Catalysed by 3-isopropylmalate/(R)-2-methylmalate dehydratase large subunit: leuC (MUN68_001320); 3-isopropylmalate/(R)-2-methylmalate dehydratase small subunit: leuD (MUN68_001315). Then: (2R,3S)-3-Isopropylmalate <=> 2-Isopropylmaleate + H2O (R04001, EC 4.2.1.33). Catalysed by 3-isopropylmalate/(R)-2-methylmalate dehydratase large subunit: leuC; 3-isopropylmalate/(R)-2-methylmalate dehydratase small subunit: leuD.
3. (2R,3S)-3-Isopropylmalate => 4-Methyl-2-oxopentanoate. (2R,3S)-3-Isopropylmalate + NAD+ <=> (2S)-2-Isopropyl-3-oxosuccinate + NADH + H+ (R04426, EC 1.1.1.85). Catalysed by 3-isopropylmalate dehydrogenase: leuB (MUN68_001310). Then: 4-Methyl-2-oxopentanoate + CO2 <=> (2S)-2-Isopropyl-3-oxosuccinate (R01652). Non-enzymatic.

Isoleucine biosynthesis, pyruvate => 2-oxobutanoate (module M00535, partly present)
1. Pyruvate => (R)-2-Methylmalate. Reaction R07399. No gene is listed for this step.
2. (R)-2-Methylmalate => 2-Methylmaleate. (R)-2-Methylmalate <=> 2-Methylmaleate + H2O (R03896, EC 4.2.1.35). Catalysed by 3-isopropylmalate/(R)-2-methylmalate dehydratase large subunit: leuC; 3-isopropylmalate/(R)-2-methylmalate dehydratase small subunit: leuD.
3. 2-Methylmaleate => D-erythro-3-Methylmalate. 2-Methylmaleate + H2O <=> D-erythro-3-Methylmalate (R03898, EC 4.2.1.35). Catalysed by 3-isopropylmalate/(R)-2-methylmalate dehydratase large subunit: leuC; 3-isopropylmalate/(R)-2-methylmalate dehydratase small subunit: leuD.
4. D-erythro-3-Methylmalate => 2-Oxobutanoate. 2-Oxobutanoate + CO2 + NADH + H+ <=> D-erythro-3-Methylmalate + NAD+ (R00994, EC 1.1.1.85). Catalysed by 3-isopropylmalate dehydrogenase: leuB.

Further reactions
L-Threonine => 2-Oxobutanoate. L-Threonine <=> 2-Oxobutanoate + Ammonia (R00996, EC 4.3.1.19). Catalysed by threonine dehydratase: ilvA (MUN68_001305).
3-Methyl-2-oxobutanoic acid => L-Valine. L-Valine + H2O + NAD+ <=> 3-Methyl-2-oxobutanoic acid + Ammonia + NADH + H+ (R01434, EC 1.4.1.9). Catalysed by leucine dehydrogenase: MUN68_003940.
(S)-3-Methyl-2-oxopentanoic acid => L-Isoleucine. L-Isoleucine + NAD+ + H2O <=> (S)-3-Methyl-2-oxopentanoic acid + Ammonia + NADH + H+ (R02196, EC 1.4.1.9). Catalysed by leucine dehydrogenase: MUN68_003940.
L-Leucine <=> 4-Methyl-2-oxopentanoate. L-Leucine + H2O + NAD+ <=> 4-Methyl-2-oxopentanoate + Ammonia + NADH + H+ (R01088, EC 1.4.1.9). Catalysed by leucine dehydrogenase: MUN68_003940.
L-Leucine <=> 4-Methyl-2-oxopentanoate. L-Leucine + 2-Oxoglutarate <=> 4-Methyl-2-oxopentanoate + L-Glutamate (R01090, EC 2.6.1.42). Catalysed by branched-chain amino acid aminotransferase: MUN68_004200, MUN68_010815.

Modules complete in this genome
Valine/isoleucine biosynthesis, pyruvate => valine / 2-oxobutanoate => isoleucine (M00019)
Isoleucine biosynthesis, threonine => 2-oxobutanoate => isoleucine (M00570)
Leucine biosynthesis, 2-oxoisovalerate => 2-oxoisocaproate (M00432)
